Glycerophospholipid metabolism in Allobosea lupini

Class: Membrane lipid metabolism. Proteins placed by automatic annotation (unreviewed entries).

Member: glycerol-3-phosphate dehydrogenase [NAD(P)(+)] (EC 1.1.1.94); glycerol-3-phosphate dehydrogenase (NAD(+)) (EC 1.1.1.8). Genes: gpsA (SAMN04515666_105127, A0A1H7SNN5)
  sn-glycerol 3-phosphate + NAD(+) = dihydroxyacetone phosphate + NADH + H(+) [RHEA:11092]
  sn-glycerol 3-phosphate + NADP(+) = dihydroxyacetone phosphate + NADPH + H(+) [RHEA:11096]
